A KEGG organism pathway
Organism: Sphingomonas piscis (Prokaryotes > Bacteria > Alphaproteobacteria > Sphingomonas)
Projected from a reference pathway through KEGG orthologs, so not all of it need apply to this organism.

## Reaction sequence 1 (genes listed for only part of it)
Step 1: L-Glutamate => L-Glutamyl-tRNA(Glu). tRNA(Glu) + L-Glutamate + ATP <=> L-Glutamyl-tRNA(Glu) + Diphosphate + AMP (R05578, EC 6.1.1.17). Catalysed by glutamyl-tRNA synthetase: G7077_07300.
Step 2: L-Glutamyl-tRNA(Glu) => (S)-4-Amino-5-oxopentanoate. Reaction R04109. No gene is listed for this step.
Step 3: (S)-4-Amino-5-oxopentanoate => 5-Aminolevulinate. Reaction R02272. No gene is listed for this step.
Step 4: 5-Aminolevulinate => Porphobilinogen. 2 5-Aminolevulinate <=> Porphobilinogen + 2 H2O (R00036, EC 4.2.1.24). Catalysed by porphobilinogen synthase: hemB (G7077_02845).
Step 5: Porphobilinogen => Hydroxymethylbilane. 4 Porphobilinogen + H2O <=> Hydroxymethylbilane + 4 Ammonia (R00084, EC 2.5.1.61). Catalysed by hydroxymethylbilane synthase: hemC (G7077_06745).
Step 6: Hydroxymethylbilane => Uroporphyrinogen III. Hydroxymethylbilane <=> Uroporphyrinogen III + H2O (R03165, EC 4.2.1.75). Catalysed by uroporphyrinogen-III synthase: G7077_06750.
Step 7: Uroporphyrinogen III => Coproporphyrinogen III. Uroporphyrinogen III <=> Coproporphyrinogen III + 4 CO2 (R03197, EC 4.1.1.37). Catalysed by uroporphyrinogen decarboxylase: G7077_07135.
Step 8: Coproporphyrinogen III => Protoporphyrinogen IX. Coproporphyrinogen III + Oxygen <=> Protoporphyrinogen IX + 2 CO2 + 2 H2O (R03220, EC 1.3.3.3). Catalysed by coproporphyrinogen III oxidase: hemF (G7077_01190).
Step 9: Protoporphyrinogen IX => Protoporphyrin. Protoporphyrinogen IX + 3 Acceptor <=> Protoporphyrin + 3 Reduced acceptor (R12605, EC 1.3.99.-). Catalysed by protoporphyrinogen IX oxidase: G7077_07130.
Step 10: Protoporphyrin => Heme. Protoporphyrin + Fe2+ <=> Heme + 2 H+ (R00310, EC 4.98.1.1). Catalysed by protoporphyrin/coproporphyrin ferrochelatase: G7077_09015.

## Reaction sequence 2 (genes listed for only part of it)
Step 1: L-Glutamyl-tRNA(Glu) => (S)-4-Amino-5-oxopentanoate. Reaction R04109. No gene is listed for this step.
Step 2: (S)-4-Amino-5-oxopentanoate => 5-Aminolevulinate. Reaction R02272. No gene is listed for this step.
Step 3: 5-Aminolevulinate => Porphobilinogen. Reaction R00036 (hemB), as in step 4 of reaction sequence 1.
Step 4: Porphobilinogen => Hydroxymethylbilane. Reaction R00084 (hemC), as in step 5 of reaction sequence 1.
Step 5: Hydroxymethylbilane => Uroporphyrinogen III. Reaction R03165 (G7077_06750), as in step 6 of reaction sequence 1.
Step 6: Uroporphyrinogen III => Precorrin 2. 2 S-Adenosyl-L-methionine + Uroporphyrinogen III <=> 2 S-Adenosyl-L-homocysteine + Precorrin 2 (R03194, EC 2.1.1.107). Catalysed by uroporphyrin-III C-methyltransferase / precorrin-2 dehydrogenase / sirohydrochlorin ferrochelatase: cobA (G7077_04660).
Step 7: Precorrin 2 => Sirohydrochlorin. Precorrin 2 + NAD+ <=> Sirohydrochlorin + NADH + H+ (R03947, EC 1.3.1.76). Catalysed by uroporphyrin-III C-methyltransferase / precorrin-2 dehydrogenase / sirohydrochlorin ferrochelatase: cobA.
Step 8: Sirohydrochlorin => Siroheme. Siroheme + 2 H+ <=> Fe2+ + Sirohydrochlorin (R02864, EC 4.99.1.4). Catalysed by uroporphyrin-III C-methyltransferase / precorrin-2 dehydrogenase / sirohydrochlorin ferrochelatase: cobA.

## Further reactions
* Hydrogenobyrinate a,c diamide => Cob(II)yrinate a,c diamide. Hydrogenobyrinate a,c diamide + Cobalt ion + ATP + H2O <=> Cob(II)yrinate a,c diamide + Orthophosphate + ADP + H+ (R05227, EC 6.6.1.2). Catalysed by cobaltochelatase CobS: cobS (G7077_08725); cobaltochelatase CobT: cobT (G7077_08735).
* Cob(II)yrinate a,c diamide => Adenosyl cobyrinate a,c diamide. 2 ATP + 2 Cob(II)yrinate a,c diamide + [Reduced NADPH---hemoprotein reductase] <=> 2 Triphosphate + 2 Adenosyl cobyrinate a,c diamide + [Oxidized NADPH---hemoprotein reductase] (R12184, EC 2.5.1.17). Catalysed by cob(I)alamin adenosyltransferase: G7077_05955.
* Coproporphyrin III => Fe-coproporphyrin III. Fe-coproporphyrin III + 2 H+ <=> Coproporphyrin III + Fe2+ (R11329, EC 4.99.1.9). Catalysed by protoporphyrin/coproporphyrin ferrochelatase: G7077_09015.
* Glycine => 5-Aminolevulinate. Succinyl-CoA + Glycine <=> 5-Aminolevulinate + CoA + CO2 (R00830, EC 2.3.1.37). Catalysed by 5-aminolevulinate synthase: hemA (G7077_00835).
* Cob(I)yrinate a,c diamide => Adenosyl cobyrinate a,c diamide. Cob(I)yrinate a,c diamide + ATP <=> Adenosyl cobyrinate a,c diamide + Triphosphate (R05220, EC 2.5.1.17). Catalysed by cob(I)alamin adenosyltransferase: G7077_05955.
* Uroporphyrinogen I => Coproporphyrinogen I. Uroporphyrinogen I <=> Coproporphyrinogen I + 4 CO2 (R04972, EC 4.1.1.37). Catalysed by uroporphyrinogen decarboxylase: G7077_07135.
* Fe2+ => Fe3+. Oxygen + 4 Fe2+ + 4 H+ <=> 4 Fe3+ + 2 H2O (R00078, EC 1.16.3.1). Catalysed by bacterioferritin: bfr (G7077_10205).
* Bilirubin beta-diglucuronide => D-Urobilinogen. Bilirubin beta-diglucuronide + 2 H2O + 3 Reduced acceptor <=> D-Urobilinogen + 2 D-Glucuronate + 3 Acceptor (R04979, EC 3.2.1.31). Catalysed by beta-glucuronidase: G7077_12760.
* Heme => Heme O. Heme + H2O + trans,trans-Farnesyl diphosphate <=> Heme O + Diphosphate (R07411, EC 2.5.1.141). Catalysed by heme o synthase: G7077_08560.
* Heme O => Heme A. Heme O + H2O + 2 Acceptor <=> Heme A + 2 Reduced acceptor (R07412, EC 1.17.99.9). Catalysed by heme a synthase: G7077_01425.
* Cob(I)alamin => Cobamide coenzyme. ATP + Cob(I)alamin <=> Triphosphate + Cobamide coenzyme (R01492, EC 2.5.1.17). Catalysed by cob(I)alamin adenosyltransferase: G7077_05955.
* Cobinamide => Adenosyl cobinamide. ATP + Cobinamide <=> Triphosphate + Adenosyl cobinamide (R07268, EC 2.5.1.17). Catalysed by cob(I)alamin adenosyltransferase: G7077_05955.

This pathway is Porphyrin metabolism - Sphingomonas piscis.
KEGG pathway spii00860
Class: Metabolism > Metabolism of cofactors and vitamins
